Protein modification > targeting peptide maturation > endomembrane system > gamma secretase complex > catalytic component PS
Beta vulgaris, MapMan bin assignment (PLAZA 5.0)

Identifier: 18.11.1.5.1
Parent bin: Protein modification > targeting peptide maturation > endomembrane system > gamma secretase complex

Genes assigned to this bin (2):
- EL10Ac2g04909
- EL10Ac5g11133
